Pathway: Integrated stress response (ISR) signaling pathway - Chiloscyllium plagiosum (whitespotted bambooshark)
KEGG pathway cpla04156
Organism: Chiloscyllium plagiosum (whitespotted bambooshark) (Eukaryotes > Animals > other Vertebrates > Cartilaginous fishes)
Genes are placed on KEGG's reference pathway by orthology. The organism may not use every step.
Class: Cellular Processes > Cell growth and death

Genes:
* eif2s1b (122553710): eukaryotic translation initiation factor 2 subunit 1b [K03237]
* eif2s2 (122560301): translation initiation factor 2 subunit 2 [K03238]
* eif2b1 (122551016): translation initiation factor eIF-2B subunit alpha [K03239]
* eif2b5 (122556137): translation initiation factor eIF-2B subunit epsilon [K03240]
* eif2b3 (122554279): translation initiation factor eIF-2B subunit gamma [K03241]
* eif2s3 (122555089): translation initiation factor 2 subunit 3 [K03242]
* eif2b4 (122539966): translation initiation factor eIF-2B subunit delta [K03680]
* eif2b2 (122555454): translation initiation factor eIF-2B subunit beta [K03754]
* hspa9 (122556811): stress-70 protein, mitochondrial [K04043]
* hspd1 (122551275): 60 kDa heat shock protein, mitochondrial isoform X1 [K04077; EC 5.6.1.7]
* 122548578: heat shock protein HSP 90-beta [K04079]
* 122553510: heat shock protein HSP 90-alpha [K04079]
* atf4a (122542265): cyclic AMP-dependent transcription factor ATF-4 [K04374]
* ppp1cb (122548493): serine/threonine-protein phosphatase PP1-beta catalytic subunit [K06269; EC 3.1.3.16]
* ppp1cc (122562655): serine/threonine-protein phosphatase PP1-gamma catalytic subunit A [K06269; EC 3.1.3.16]
* mtor (122540208): serine/threonine-protein kinase mTOR isoform X1 [K07203; EC 2.7.11.1]
* rptor (122562353): regulatory-associated protein of mTOR [K07204]
* chac2 (122552864): putative glutathione-specific gamma-glutamylcyclotransferase 2 isoform X1 [K07232; EC 4.3.2.7]
* chac1 (122553865): glutathione-specific gamma-glutamylcyclotransferase 1 [K07232; EC 4.3.2.7]
* mlst8 (122560745): target of rapamycin complex subunit lst8 isoform X1 [K08266]
* ddit4 (122541918): DNA-damage-inducible transcript 4 [K08270]
* gabarapa (122543386): GABA(A) receptor-associated protein a [K08341]
* gabarapl2 (122558301): gamma-aminobutyric acid receptor-associated protein-like 2 [K08341]
* lonp1 (122565258): lon protease homolog, mitochondrial [K08675; EC 3.4.21.53]
* eif2ak3 (122554077): eukaryotic translation initiation factor 2-alpha kinase 3 isoform X1 [K08860; EC 2.7.11.1]
* atf3 (122552845): cyclic AMP-dependent transcription factor ATF-3 [K09032]
* hspa5 (122564847): endoplasmic reticulum chaperone BiP [K09490; EC 5.6.1.10]
* telo2 (122560640): telomere length regulation protein TEL2 homolog isoform X1 [K11137]
* akt1s1 (122542135): proline-rich AKT1 substrate 1 [K16184]
* eif2ak1 (122560593): eukaryotic translation initiation factor 2-alpha kinase 1 [K16194; EC 2.7.11.1]
* eif2ak2 (122542638): interferon-induced, double-stranded RNA-activated protein kinase-like [K16195; EC 2.7.11.1]
* eif2ak4 (122553853): eIF-2-alpha kinase GCN2 isoform X1 [K16196; EC 2.7.11.1]
* trib3 (122560284): tribbles homolog 3 [K19518]
* grb10b (122549906): growth factor receptor-bound protein 10-like isoform X1 [K20064]
* deptor (122549329): DEP domain-containing mTOR-interacting protein isoform X1 [K20402]
* 122560122: DEP domain-containing mTOR-interacting protein-like isoform X1 [K20402]
* tti1 (122560027): TELO2-interacting protein 1 homolog [K20403]
* chchd10 (122562434): coiled-coil-helix-coiled-coil-helix domain-containing protein 10, mitochondrial [K22758]
* oma1 (122554380): metalloendopeptidase OMA1, mitochondrial isoform X1 [K23010; EC 3.4.24.-]
